Organism: Nicotiana tabacum
Source: PlantRegMap

Genes with the motif in their promoter (1805):
LOC107790677, LOC107773980, LOC107808983, LOC107805134, LOC107799527, LOC107796635, LOC107820861, LOC107770678, LOC107778783, LOC107781893, LOC107802895, LOC107810893, LOC107801575, LOC107791438, LOC107799636, LOC107801709, LOC107783311, LOC107763879, LOC107821686, LOC107778189, LOC107761921, TRNAW-CCA, LOC107782464, LOC107791792, LOC107811174,
LOC107818046, LOC107792480, LOC107770225, LOC107797851, LOC107816247, LOC107815080, LOC107794335, LOC107822683, LOC107775176, LOC107812892, LOC107776491, LOC107762333, LOC107802116, LOC107807814, LOC107815044, LOC107813726, LOC107800384, LOC107767222, LOC107766354, LOC107778836, LOC107828067, LOC107821371, LOC107793323, LOC107803489, LOC107771520,
LOC107826411, LOC107806133, LOC107781080, LOC107761337, LOC107797929, LOC107766567, LOC107772272, LOC107791276, LOC107777140, LOC107788796, LOC107759007, LOC107811479, LOC107788816, LOC107759150, LOC107796235, LOC107801940, LOC107787430, LOC107832299, LOC107819943, LOC107829981, LOC107793168, LOC107819619, LOC107786328, LOC107801324, LOC107793114,
LOC107780564, LOC107809091, LOC107816595, LOC107828626, LOC107811220, LOC107819176, LOC107775003, LOC107815991, LOC107816204, LOC107760136, LOC107774438, LOC107787903, LOC107818493, LOC107800570, LOC107809355, LOC107784988, LOC107784235, LOC107818503, LOC107827819, LOC107767144, LOC107804039, LOC107817384, LOC107818991, LOC107828673, LOC107801915,
LOC107801600, LOC107774955, LOC107812251, LOC107765644, LOC107766117, LOC107804652, LOC107796970, LOC107782850, LOC107810422, LOC107805905, LOC107770907, LOC107806172, LOC107822055, LOC107786544, LOC107798398, LOC107816877, LOC107778399, LOC107785596, LOC107784811, LOC107814275, LOC107802820, LOC107809919, LOC107796081, LOC107762669, LOC107809785,
LOC107773210, LOC107764369, LOC107830039, LOC107832281, LOC107774025, LOC107791232, LOC107795693, LOC107823677, LOC107759017, LOC107785687, LOC107816590, LOC107808457, LOC107759501, LOC107814665, LOC107830653, LOC107804049, LOC107816688, LOC107787895, LOC107783775, LOC107799048, LOC107785830, LOC107771898, LOC107810546, LOC107778449, LOC107786634,
LOC107816678, LOC107796077, LOC107814920, LOC107795627, LOC107824971, LOC107809074, LOC107805994, LOC107770584, LOC107760441, LOC107781952, LOC107805164, LOC107767332, LOC107815507, LOC107802456, LOC107817446, LOC107829583, LOC107805578, LOC107782951, LOC107769071, LOC107764077, LOC107808279, LOC107799060, LOC107820582, LOC107818541, LOC107779343,
LOC107806347, LOC107793294, LOC107800024, LOC107794502, LOC107826146, LOC107820485, LOC107815016, LOC107824535, LOC107784334, LOC107787163, LOC107777988, LOC107770190, LOC107805501, LOC107786996, LOC107775588, LOC107793350, LOC107817406, LOC107763728, LOC107763001, LOC107783669, LOC107811573, LOC107830921, TRNAR-CCU, LOC107773476, LOC107801746,
LOC107809856, LOC107829715, LOC107759649, LOC107759448, LOC107767387, LOC107778346, LOC107777929, LOC107764146, LOC107770542, LOC107761157, LOC107788805, LOC107765047, LOC107814017, LOC107827040, LOC107809736, LOC107814806, LOC107777504, LOC107801774, LOC107760329, LOC107808730, LOC107794568, LOC107772204, LOC107770913, LOC107809869, LOC107818016,
LOC107800948, LOC107759574, LOC107809726, LOC107788097, LOC107814707, LOC107775507, LOC107772937, LOC107826306, LOC107760972, LOC107823595, LOC107783553, LOC107791901, LOC107814710, TRNAT-AGU, LOC107760149, LOC107763328, LOC107812570, LOC107763286, LOC107772933, LOC107768136, LOC107814762, LOC107804873, LOC107802645, LOC107804078, LOC107827272,
LOC107820185, LOC107786557, LOC107786579, LOC107797824, LOC107799876, LOC107827777, LOC107782075, LOC107802214, LOC107764510, LOC107766495, LOC107800726, LOC107761971, LOC107791876, LOC107761768, LOC107804961, LOC107821006, LOC107761390, LOC107791212, LOC107769130, LOC107768498, LOC107803097, LOC107765799, LOC107830512, LOC107774216, LOC107831114,
LOC107768580, LOC107813289, LOC107787931, LOC107821451, LOC107825118, LOC107828985, LOC107770640, LOC107811610, LOC107816586, LOC107822216, LOC107782528, TRNAF-GAA, LOC107822999, LOC107790573, LOC107792779, LOC107773721, LOC107770662, LOC107760615, LOC107806271, LOC107780466, LOC107796303, LOC107765167, LOC107827182, TRNAE-CUC, LOC107805185,
LOC107821607, LOC107784555, LOC107809506, TRNAK-CUU, LOC107815566, LOC107811142, LOC107766450, LOC107793940, LOC107827489, LOC107799369, LOC107767769, LOC107830375, LOC107789699, LOC107771197, LOC107807605, LOC107815179, LOC107773945, LOC107832059, LOC107789796, LOC107790929, LOC107777999, LOC107766216, LOC107809565, LOC107814567, LOC107787501,
LOC107831455, LOC107792160, LOC107768598, LOC107765912, LOC107817186, LOC107771852, LOC107828546, LOC107785675, LOC107762752, LOC107770946, LOC107793961, LOC107774531, LOC107815734, LOC107775759, LOC107776187, LOC107791112, LOC107830911, LOC107803134, LOC107796865, LOC107796757, LOC107785347, LOC107795342, LOC107783371, LOC107797843, LOC107826660,
LOC107789985, LOC107810516, LOC107790697, LOC107829920, LOC107819478, LOC107798635, LOC107831312, LOC107786297, LOC107814783, LOC107825906, LOC107779542, LOC107807406, LOC107811354, LOC107797890, LOC107802231, LOC107791865, LOC107774624, LOC107785403, LOC107789666, LOC107810119, LOC107807425, LOC107803781, LOC107823601, LOC107800233, LOC107780551,
LOC107817787, LOC107784785, LOC107832751, LOC107816347, LOC107763110, LOC107806570, LOC107824804, LOC107810376, LOC107762162, TRNAG-UCC, LOC107827823, LOC107798112, TRNAS-AGA, LOC107822328, LOC107778460, LOC107789783, LOC107783040, LOC107796393, LOC107790163, LOC107772238, LOC107772106, LOC107829337, LOC107764235, LOC107800409, LOC107831910,
LOC107799025, LOC107828322, LOC107817892, LOC107827229, LOC107774621, LOC107761124, LOC107814198, LOC107790193, LOC107763793, LOC107814836, LOC107810039, LOC107781717, LOC107760503, LOC107788457, LOC107791313, LOC107807141, LOC107799459, LOC107782717, LOC107806911, LOC107816949, LOC107811470, LOC107777346, LOC107827680, LOC107815759, LOC107775567,
LOC107779897, LOC107813556, LOC107786151, LOC107765656, LOC107805541, LOC107801905, LOC107783581, LOC107768804, LOC107808881, LOC107783781, LOC107766506, LOC107787098, LOC107818993, LOC107779024, LOC107810448, LOC107831363, LOC107765627, LOC107812782, LOC107770112, LOC107822355, LOC107828781, TRNAM-CAU, LOC107764534, LOC107763017, LOC107769903,
LOC107779578, LOC107804215, LOC107825153, LOC107784829, LOC107760866, LOC107761096, LOC107832229, LOC107770016, LOC107791349, LOC107784668, LOC107762873, LOC107782676, LOC107763462, LOC107811287, LOC107788498, LOC107765344, LOC107781384, LOC107809287, LOC107797164, LOC107772586, LOC107818975, LOC107790107, LOC107803723, LOC107772164, LOC107770800,
LOC107813759, LOC107793039, LOC107830831, LOC107793376, LOC107827692, LOC107819007, LOC107821584, LOC107818859, LOC107819472, LOC107801029, LOC107761100, LOC107801886, LOC107779475, LOC107828263, LOC107777132, LOC107778743, LOC107759726, LOC107823804, LOC107770870, LOC107767372, LOC107797224, LOC107796441, LOC107798024, LOC107810778, LOC107770455,
LOC107776290, LOC107781616, LOC107810650, LOC107798713, LOC107814029, LOC107827956, LOC107784363, LOC107829217, LOC107797063, LOC107796532, LOC107771723, LOC107798048, LOC107790693, LOC107785693, LOC107782380, LOC107780355, LOC107812365, LOC107775173, LOC107818685, LOC107761037, LOC107830150, LOC107760875, LOC107765494, LOC107778249, LOC107831766,
LOC107793215, LOC107828363, LOC107770192, LOC107791629, LOC107759334, LOC107803678, LOC107779859, LOC107770744, LOC107762643, LOC107795118, LOC107813443, LOC107802294, LOC107782815, LOC107790707, LOC107775146, LOC107775871, LOC107828529, LOC107789622, LOC107809442, LOC107828468, LOC107823992, LOC107788366, LOC107788947, LOC107792723, LOC107809571,
LOC107794057, LOC107767264, LOC107786589, LOC107830638, LOC107807214, TRNAD-GUC, LOC107760252, LOC107777164, LOC107810879, LOC107777271, LOC107763197, LOC107824434, LOC107823349, LOC107795141, LOC107813381, LOC107828275, LOC107765897, LOC107777694, LOC107819529, LOC107829455, LOC107811232, LOC107814894, LOC107766712, LOC107768929, LOC107782013,
LOC107805696, LOC107820671, LOC107817616, LOC107766947, LOC107780589, LOC107818745, LOC107811676, LOC107776488, LOC107797438, LOC107829042, LOC107797680, LOC107777391, LOC107770854, LOC107796438, LOC107779515, LOC107779872, LOC107825593, LOC107777678, LOC107820094, LOC107777181, LOC107815094, LOC107761308, LOC107795413, LOC107761817, LOC107775889,
LOC107784671, LOC107804465, LOC107819598, LOC107790473, LOC107780645, LOC107804032, LOC107820438, TRNAR-CCG, LOC107821899, LOC107801625, LOC107808855, LOC107806330, LOC107826025, LOC107831151, LOC107803164, LOC107763062, LOC107830027, LOC107780681, LOC107811574, LOC107815031, LOC107787055, LOC107807305, LOC107808009, LOC107763176, LOC107814566,
LOC107783539, LOC107770567, LOC107799287, LOC107772042, LOC107765657, LOC107761467, LOC107763530, LOC107763354, LOC107804929, LOC107772623, LOC107779146, LOC107823354, LOC107825832, LOC107790579, LOC107823125, LOC107759545, LOC107805364, LOC107782156, LOC107824040, LOC107811633, LOC107809166, LOC107773194, LOC107771912, LOC107763233, LOC107792102,
LOC107805764, LOC107827747, LOC107795294, LOC107761272, LOC107789441, LOC107785111, LOC107778171, LOC107802766, LOC107766128, LOC107812588, LOC107772941, LOC107798648, LOC107784676, LOC107772365, LOC107773585, LOC107798550, LOC107777920, LOC107795710, LOC107803132, LOC107788233, LOC107814323, LOC107793510, LOC107813630, LOC107818225, LOC107790325,
LOC107791551, LOC107832513, LOC107823371, LOC107763252, LOC107787531, LOC107811979, LOC107815506, LOC107795072, LOC107769251, LOC107770435, LOC107781712, LOC107762699, LOC107812828, LOC107816382, LOC107826283, LOC107798734, LOC107831603, LOC107773740, LOC107762337, LOC107830804, LOC107801359, LOC107810047, LOC107801678, LOC107775733, LOC107822098,
LOC107762919, LOC107812813, LOC107810465, LOC107788559, LOC107761481, LOC107762023, LOC107818276, LOC107820019, LOC107777718, LOC107790223, LOC107786555, LOC107812177, LOC107831209, LOC107795871, LOC107766202, LOC107791451, LOC107804646, LOC107819136, LOC107805093, LOC107813095, LOC107776138, LOC107816872, LOC107803529, LOC107810897, LOC107758923,
LOC107791144, LOC107806188, LOC107807451, LOC107797095, LOC107779104, LOC107809047, LOC107821872, LOC107825435, LOC107831305, LOC107800027, LOC107772616, LOC107794608, LOC107782228, LOC107793929, LOC107805310, LOC107803100, LOC107785704, LOC107774202, LOC107781687, LOC107802151, LOC107767373, LOC107791869, LOC107780509, LOC107799070, LOC107802772,
LOC107822942, LOC107790208, LOC107764384, LOC107791825, LOC107771651, LOC107789959, LOC107831165, LOC107789605, LOC107823280, LOC107760843, LOC107824362, LOC107807114, LOC107806132, LOC107769999, LOC107775592, LOC107777023, LOC107820374, LOC107759457, LOC107775664, LOC107813075, LOC107805180, LOC107828844, LOC107812528, LOC107815851, LOC107780184,
LOC107791003, LOC107801011, LOC107831136, LOC107809398, LOC107766733, LOC107802592, LOC107814940, LOC107812697, LOC107773722, LOC107798982, LOC107780363, LOC107812647, LOC107789160, LOC107780876, LOC107829498, LOC107825646, LOC107820250, LOC107809408, LOC107769022, LOC107788846, LOC107816828, LOC107827402, LOC107814719, LOC107760904, LOC107803284,
LOC107820621, LOC107801999, LOC107803792, LOC107797466, LOC107807723, LOC107821266, LOC107831077, LOC107817734, LOC107798357, LOC107800004, LOC107778968, LOC107807376, LOC107768333, LOC107776480, LOC107797348, LOC107797447, LOC107780582, LOC107793927, LOC107794968, LOC107800966, LOC107786481, LOC107799277, LOC107789861, LOC107798834, LOC107807595,
LOC107792891, LOC107812151, LOC107789700, LOC107825038, LOC107775246, LOC107784883, LOC107789229, LOC107800148, LOC107779953, LOC107802752, LOC107809062, LOC107765903, LOC107800850, LOC107814642, LOC107765916, LOC107801470, LOC107794567, LOC107798798, LOC107784074, LOC107830844, LOC107812875, LOC107787468, LOC107784655, LOC107782140, LOC107802980,
LOC107772439, LOC107798184, LOC107832251, LOC107830450, LOC107813342, LOC107816403, LOC107766335, LOC107788759, LOC107778101, LOC107781420, LOC107818709, LOC107792857, LOC107828114, LOC107777978, LOC107798180, LOC107787863, LOC107826845, LOC107827045, LOC107780767, LOC107776508, LOC107770650, LOC107822031, LOC107759752, LOC107759152, LOC107784497,
LOC107819369, LOC107830877, LOC107786513, LOC107811158, LOC107777043, LOC107817741, LOC107774782, LOC107784310, LOC107792664, LOC107769253, LOC107802065, LOC107829978, LOC107809253, LOC107802450, LOC107773589, LOC107823949, LOC107822341, TRNAL-UAA, LOC107805035, LOC107829814, LOC107827217, LOC107799866, LOC107831055, LOC107765901, LOC107829196,
LOC107769275, LOC107788962, LOC107759333, LOC107779422, LOC107799993, LOC107799807, LOC107830451, LOC107804007, LOC107802883, LOC107783808, LOC107791100, LOC107830681, LOC107763468, LOC107780337, LOC107784665, LOC107771101, LOC107779491, LOC107786602, LOC107804336, LOC107796019, LOC107825751, LOC107771250, LOC107832368, LOC107808843, LOC107830903,
LOC107763014, LOC107769038, LOC107775373, LOC107826130, LOC107768946, LOC107777227, LOC107783841, LOC107822660, LOC107831978, LOC107789694, LOC107794777, LOC107782879, LOC107820845, LOC107798417, LOC107827267, LOC107776021, LOC107788503, LOC107804075, LOC107829817, LOC107789809, LOC107760725, LOC107787395, LOC107820691, LOC107771170, LOC107791615,
LOC107807752, LOC107785854, LOC107777478, LOC107821466, LOC107810975, LOC107771855, LOC107786649, LOC107803210, LOC107785832, LOC107831494, LOC107780948, LOC107782088, LOC107832514, LOC107760817, LOC107828053, LOC107796856, LOC107775705, LOC107810751, LOC107786503, LOC107779665, LOC107810799, LOC107775539, LOC107788520, LOC107784052, LOC107770765,
LOC107763011, LOC107811231, LOC107811811, LOC107770050, LOC107795659, LOC107778789, LOC107804268, LOC107760222, LOC107830771, LOC107824169, LOC107829187, LOC107770167, LOC107832326, LOC107824430, LOC107796045, LOC107784547, LOC107803486, LOC107829234, LOC107806206, LOC107788924, LOC107808302, LOC107771295, LOC107801980, LOC107801864, LOC107826446,
LOC107827701, LOC107799594, LOC107780886, LOC107780232, LOC107810632, LOC107780108, LOC107798607, LOC107771357, LOC107787530, LOC107785761, LOC107801306, LOC107829641, LOC107799089, LOC107784046, LOC107817855, LOC107815535, LOC107826756, LOC107825274, LOC107817781, LOC107808732, LOC107825604, LOC107818093, LOC107817202, LOC107780061, LOC107776268,
LOC107766339, TRNAE-UUC, LOC107797954, LOC107806875, LOC107770842, LOC107805284, LOC107823230, LOC107762044, LOC107832181, LOC107764826, LOC107820720, LOC107762208, LOC107804793, LOC107816672, LOC107824234, LOC107779590, LOC107823115, LOC107788086, LOC107771464, LOC107807344, LOC107817081, LOC107783151, LOC107774522, LOC107770057, LOC107776975,
LOC107777434, LOC107798178, LOC107790471, LOC107799946, LOC107824830, LOC107818361, LOC107764594, LOC107765821, LOC107821761, LOC107817612, LOC107795543, LOC107803172, LOC107802457, LOC107822968, LOC107830477, LOC107798034, LOC107831126, LOC107789412, LOC107796088, LOC107822648, LOC107828015, LOC107768854, LOC107787712, LOC107786101, LOC107789894,
LOC107767197, LOC107814143, LOC107803694, LOC107768802, LOC107813146, LOC107813100, LOC107758966, LOC107816631, LOC107781911, LOC107824669, LOC107767210, LOC107760234, LOC107824752, LOC107781813, LOC107820739, LOC107776551, LOC107797349, LOC107773629, LOC107769660, LOC107815013, LOC107761869, LOC107809267, LOC107774285, LOC107826858, LOC107761388,
LOC107819927, LOC107822038, LOC107761421, LOC107826603, LOC107824745, LOC107799842, LOC107784190, LOC107787499, LOC107830795, LOC107818658, LOC107769520, LOC107799836, LOC107786296, LOC107781641, LOC107770079, LOC107819199, LOC107773899, LOC107759986, LOC107795476, LOC107785831, LOC107832542, LOC107787588, LOC107826368, LOC107780219, LOC107787200,
LOC107767252, LOC107782523, LOC107819240, LOC107788809, LOC107798233, LOC107791886, LOC107774479, LOC107779113, LOC107817537, LOC107802427, LOC107812426, LOC107802170, LOC107830417, LOC107810836, LOC107800069, LOC107806839, LOC107809660, LOC107774456, LOC107825324, LOC107800809, LOC107780842, LOC107808853, LOC107794789, LOC107802619, LOC107820972,
LOC107771877, LOC107813600, LOC107817382, LOC107825228, LOC107766689, LOC107795123, LOC107781296, LOC107762245, LOC107807004, LOC107786595, LOC107796623, LOC107797130, LOC107786521, LOC107797788, LOC107796878, LOC107810031, LOC107807796, LOC107812686, LOC107791183, LOC107824178, LOC107764581, LOC107784707, LOC107766206, LOC107807066, LOC107794842,
LOC107813602, LOC107762948, LOC107811386, LOC107763209, LOC107814412, LOC107782671, LOC107823653, LOC107807107, LOC107797604, LOC107811134, LOC107769648, LOC107771905, LOC107830802, LOC107823359, LOC107807198, LOC107770333, LOC107804602, LOC107769964, LOC107821949, LOC107758938, LOC107819564, LOC107823942, LOC107804224, LOC107824616, LOC107825652,
LOC107799944, LOC107791456, LOC107818009, LOC107771052, LOC107792692, LOC107804494, LOC107816159, LOC107793277, LOC107782956, LOC107785276, LOC107830270, LOC107809226, LOC107768550, TRNAN-GUU, LOC107822005, LOC107817083, LOC107832198, LOC107809135, LOC107811130, LOC107814106, LOC107783179, LOC107816865, LOC107798905, LOC107784032, LOC107813601,
LOC107782103, LOC107767972, LOC107794163, LOC107791770, LOC107777570, LOC107787432, LOC107785410, LOC107822712, LOC107765204, LOC107768932, LOC107785242, LOC107823775, LOC107786258, LOC107812774, LOC107766695, LOC107788301, LOC107825858, LOC107811233, LOC107797232, LOC107813592, LOC107759396, LOC107802219, LOC107818865, LOC107771063, LOC107792066,
LOC107767619, LOC107825640, LOC107797440, LOC107786418, LOC107762257, LOC107784818, LOC107767182, LOC107814625, LOC107779243, LOC107785437, LOC107824961, LOC107827241, LOC107812614, LOC107822035, LOC107770811, LOC107800441, LOC107775541, LOC107809939, LOC107788957, LOC107778413, LOC107829261, LOC107794737, LOC107821822, LOC107824260, TRNAA-AGC,
LOC107811379, LOC107808680, LOC107779644, LOC107766534, LOC107789206, LOC107766920, LOC107806259, LOC107791402, LOC107791170, LOC107829096, LOC107830968, LOC107809995, LOC107784937, LOC107775942, LOC107815173, LOC107779835, LOC107805114, LOC107775444, LOC107777431, LOC107829177, LOC107819291, LOC107822060, LOC107777307, LOC107770226, LOC107813784,
LOC107760010, LOC107764160, LOC107813996, LOC107830429, LOC107827243, LOC107809444, LOC107825057, LOC107779096, LOC107788309, LOC107804745, LOC107791318, LOC107830047, LOC107820471, LOC107813107, LOC107812669, LOC107827386, LOC107832774, LOC107805960, LOC107760469, LOC107765075, LOC107779390, LOC107831317, LOC107777028, LOC107811757, LOC107775050,
LOC107800018, LOC107784657, LOC107779303, LOC107821485, LOC107808454, LOC107818264, LOC107771706, LOC107780163, LOC107827061, LOC107824544, LOC107803485, LOC107804348, LOC107782653, LOC107796761, LOC107784793, LOC107801918, LOC107822016, LOC107806736, LOC107817929, LOC107814629, LOC107824475, LOC107821979, LOC107821387, LOC107794232, LOC107828617,
LOC107777903, LOC107791173, LOC107793859, LOC107823796, LOC107831677, LOC107800103, LOC107767690, LOC107762360, LOC107810035, LOC107759506, LOC107828402, LOC107809020, LOC107765898, LOC107800646, LOC107775390, LOC107810098, LOC107828443, LOC107797529, LOC107793733, LOC107802241, LOC107831854, LOC107769068, LOC107821462, LOC107801859, LOC107780947,
LOC107801923, LOC107760214, LOC107808472, LOC107797649, LOC107774156, LOC107787913, LOC107798022, LOC107810375, LOC107832091, LOC107825536, LOC107827083, LOC107831824, LOC107784243, LOC107812301, LOC107808145, LOC107815904, LOC107819279, LOC107832498, LOC107801739, LOC107789613, LOC107788964, LOC107768554, LOC107767451, LOC107822073, LOC107776042,
LOC107812262, LOC107832841, LOC107817342, LOC107830442, LOC107824552, LOC107804972, LOC107817404, LOC107797284, LOC107800720, LOC107808040, LOC107831262, LOC107832509, LOC107775032, LOC107820482, LOC107792831, LOC107822763, LOC107821866, LOC107779617, LOC107777743, LOC107777942, LOC107818243, LOC107787005, LOC107763623, LOC107775293, LOC107776992,
LOC107770135, LOC107811677, LOC107768261, LOC107799843, LOC107774632, LOC107791739, LOC107813398, LOC107769808, LOC107768871, LOC107777707, LOC107806038, LOC107771623, TRNAK-UUU, LOC107800391, LOC107792113, LOC107831258, LOC107773334, LOC107760460, LOC107829356, LOC107762194, LOC107822785, LOC107762024, LOC107760017, LOC107777277, LOC107807908,
LOC107764768, LOC107761297, LOC107818295, LOC107818408, LOC107822757, LOC107771972, LOC107770548, LOC107796928, LOC107768797, LOC107778094, LOC107763308, LOC107817974, LOC107774692, LOC107776344, LOC107808880, LOC107786402, LOC107794530, LOC107831674, LOC107812058, LOC107799318, LOC107771616, LOC107821710, LOC107820748, LOC107796222, LOC107776020,
LOC107786568, LOC107774180, LOC107802739, LOC107780004, LOC107763974, LOC107773526, LOC107820702, LOC107769430, LOC107784404, LOC107821811, LOC107785848, LOC107813459, LOC107828345, LOC107776758, LOC107816143, LOC107779884, LOC107812793, LOC107762087, LOC107798295, LOC107779294, LOC107812690, LOC107803114, LOC107778398, LOC107765244, LOC107797022,
LOC107778953, LOC107776236, LOC107803009, LOC107823726, LOC107821035, LOC107832796, LOC107831560, LOC107802865, LOC107765855, LOC107813049, LOC107804163, LOC107832634, LOC107809957, LOC107784197, LOC107793520, LOC107825229, LOC107778889, LOC107832657, LOC107828136, LOC107793721, LOC107777153, LOC107777975, LOC107784523, LOC107830097, LOC107791658,
LOC107804488, LOC107828122, LOC107806325, LOC107801158, LOC107829521, LOC107794620, LOC107777759, LOC107823478, LOC107801246, LOC107787483, LOC107831921, LOC107787456, LOC107780374, LOC107794655, LOC107788032, LOC107819902, LOC107793060, LOC107818188, LOC107827906, LOC107818426, LOC107781785, LOC107794193, LOC107801612, LOC107812938, LOC107802802,
LOC107825218, LOC107814646, LOC107764035, LOC107819066, LOC107775038, LOC107828883, LOC107766605, LOC107792298, LOC107805447, LOC107782056, LOC107808546, LOC107826250, LOC107818375, LOC107770293, LOC107830544, LOC107800320, LOC107776852, LOC107828622, LOC107820284, LOC107766041, LOC107784053, LOC107760942, LOC107790526, LOC107831320, LOC107816269,
LOC107788644, LOC107818368, LOC107822169, LOC107770994, LOC107794500, LOC107781689, LOC107765365, LOC107761720, LOC107782195, LOC107765557, LOC107763141, LOC107791664, LOC107827585, LOC107781986, LOC107767282, LOC107771513, LOC107817736, LOC107808258, LOC107813613, LOC107808786, LOC107766083, LOC107828441, LOC107797016, LOC107765576, LOC107816393,
LOC107808256, LOC107790495, LOC107795175, LOC107777009, LOC107782848, LOC107775429, LOC107775622, LOC107821920, LOC107825753, LOC107803463, LOC107796127, LOC107798583, LOC107791710, LOC107763064, LOC107794599, LOC107793165, LOC107800229, LOC107809182, LOC107813782, LOC107779490, LOC107796079, LOC107820351, LOC107831294, LOC107777420, LOC107792393,
LOC107814923, LOC107829475, LOC107794172, LOC107829081, LOC107769224, LOC107782683, LOC107781429, LOC107765608, LOC107764042, LOC107814287, LOC107759906, LOC107832837, LOC107789682, LOC107792666, LOC107777725, LOC107768398, LOC107788753, LOC107783301, LOC107801189, LOC107758942, LOC107825644, LOC107832848, LOC107823466, LOC107800303, LOC107831561,
LOC107763291, LOC107799658, LOC107789210, LOC107764209, LOC107764848, LOC107769540, LOC107787853, LOC107765372, LOC107813300, LOC107788972, LOC107798782, LOC107806441, LOC107809507, LOC107813362, LOC107767735, LOC107776866, LOC107789081, LOC107766768, LOC107763975, LOC107769534, LOC107768734, LOC107827281, LOC107772622, LOC107772248, LOC107829252,
LOC107828421, LOC107832338, LOC107765666, LOC107816211, LOC107787077, LOC107810600, LOC107803043, LOC107832615, LOC107820162, LOC107776256, LOC107769812, LOC107826905, LOC107770879, LOC107830169, LOC107809044, LOC107828954, LOC107823795, LOC107825070, LOC107805839, LOC107819682, LOC107777300, LOC107812074, LOC107817426, LOC107805485, LOC107767145,
LOC107770932, LOC107794001, LOC107812083, LOC107781036, LOC107826837, LOC107761503, LOC107768592, LOC107789927, LOC107802647, LOC107794700, LOC107794372, LOC107771196, LOC107794323, LOC107809437, LOC107784470, LOC107793680, LOC107768617, LOC107787921, LOC107769103, LOC107771134, LOC107778562, LOC107783706, LOC107813622, LOC107832687, LOC107778116,
LOC107827755, LOC107767375, LOC107823063, LOC107809693, LOC107776582, LOC107816530, LOC107810285, LOC107831831, LOC107792355, LOC107818019, LOC107829787, LOC107784621, LOC107778714, LOC107764551, LOC107824902, LOC107803697, LOC107788675, LOC107765362, LOC107783335, LOC107813997, LOC107806018, LOC107822324, LOC107759753, LOC107765391, LOC107793462,
LOC107808816, LOC107769329, LOC107823073, LOC107778360, LOC107784102, LOC107815147, LOC107819218, LOC107804265, LOC107776581, LOC107831780, LOC107788580, LOC107769048, LOC107826583, LOC107759149, LOC107827815, LOC107800589, LOC107787073, LOC107778986, LOC107786337, LOC107770344, LOC107803804, LOC107793644, LOC107792822, LOC107795336, LOC107822195,
LOC107782719, LOC107771327, LOC107811735, LOC107823673, LOC107761626, LOC107807489, LOC107795898, LOC107824936, LOC107824318, LOC107825488, LOC107780933, LOC107804495, LOC107792470, LOC107788844, LOC107814696, LOC107783393, LOC107767409, LOC107815366, LOC107780349, LOC107763951, LOC107770310, LOC107796843, LOC107823884, LOC107783919, TRNAS-GCU,
LOC107807443, LOC107816814, LOC107817447, LOC107765275, LOC107809363

Regulon: LOC107830890 targets
